Complex: Predicted complex AURKAIP1-MRPS12-NOA1
Organism: Homo sapiens
Complex Portal accession: CPX-18374

Components:
- MRPS12 (Small ribosomal subunit protein uS12m, UniProt O15235)
- NOA1 (Nitric oxide-associated protein 1, UniProt Q8NC60)
- AURKAIP1 (Small ribosomal subunit protein bS22, mitochondrial, UniProt Q9NWT8)

hu.MAP: huMAP3_06043.1
Evidence: machine learning method evidence used in automatic assertion (ECO:0008004)